Tyrosine Biosynthesis (PW327478)

Organism: Alistipes indistinctus YIT 12060
Category: Metabolic
Propagated by homology from PW000806

Summary:
Tyrosine is one of the amino acid used in protein synthesis. The tyrosine biosynthesis pathways is connected with the chorismate biosynthesis pathway. Chorismate biosynthesis produce the chorismate, which can further be converted to prephenate by T-protein. Combined with cofactor, NAD, prephenate has been further converted to 4-Hydroxyphenylpyruvic acid by T-protein with generated NADH and carbon dioxide. Tyrosine aminotransferase catalyzes 4-Hydroxyphenylpyruvic acid to tyrosine, and also converts glutamic acid to oxoglutaric acid. Tyrosine will be further catalyzed into various molecules such as 2-iminoacetate, p-Cresol, 5'Deoxyadenosine and L-Methionine; or it will be exported from cell via the lysine exporter.

Genes in the diagram:
HMPREF9450_01280

Compounds and other labels in the diagram:
2-iminoacetate; 4-Hydroxyphenylpyruvic acid; 5'-Deoxyadenosine; Carbon dioxide; Chorismate; Hydrogen Ion; L-Glutamic acid; L-Methionine; L-Tyrosine; NAD; NADH; NADP; NADPH; O-Phosphotyrosine; Oxoglutaric acid; p-Cresol; Phosphate; Prephenate; Protein; S-Adenosylmethionine; Thiazole; Water